Glycogen biosynthesis in Nonomuraea phyllanthi

Class: Glycan biosynthesis. Proteins placed by automatic annotation (unreviewed entries).

Member: glucose-1-phosphate adenylyltransferase (EC 2.7.7.27). Genes: glgC (FH608_022590, A0A5C4WC59)
  alpha-D-glucose 1-phosphate + ATP + H(+) = ADP-alpha-D-glucose + diphosphate [RHEA:12120]
Member: maltokinase (EC 2.7.1.175). Genes: FH608_021215 (A0A5C4WHM2)
  D-maltose + ATP = alpha-maltose 1-phosphate + ADP + H(+) [RHEA:31915]
Other members. Genes: glgB (FH608_021220, A0A5C4WIB1)
